One subsystem of EMBL GEMs Alkalibacillus haloalkaliphilus C5, a genome-scale metabolic model of Alkalibacillus haloalkaliphilus C5: 3 reactions.
The model file names no subsystems; reactions are grouped by the subsystem or pathway that their identifiers have in BiGG, VMH, KEGG or MetaCyc, so a group may be only a fragment of its pathway.

1. Nitrate reductase (Ubiquinol-8)
   Ubiquinol-8 [cytosol] + Nitrate [periplasm] -> Ubiquinone-8 [cytosol] + H2O [periplasm] + Nitrite [periplasm]

2. Nitrite Reductase (Ubiquinole-8, periplasm)
   3 Ubiquinol-8 [cytosol] + 2 H+ [periplasm] + Nitrite [periplasm] -> 3 Ubiquinone-8 [cytosol] + 2 H2O [periplasm] + Ammonium [periplasm]

3. Nitrite Reductase (Menaquinole-8, periplasm)
   3 Menaquinol 8 [cytosol] + 2 H+ [periplasm] + Nitrite [periplasm] -> 3 Menaquinone 8 [cytosol] + 2 H2O [periplasm] + Ammonium [periplasm]

Subsystem: Nitrogen metabolism